FMN biosynthesis in Haematobacter massiliensis

Class: Cofactor biosynthesis. Proteins placed by automatic annotation (unreviewed entries).

Sub-pathway: FMN from riboflavin (ATP route)
Step 1 of 1: riboflavin kinase (EC 2.7.1.26); FAD synthase (EC 2.7.7.2). Genes: CN97_06985 (A0A086YCZ5)
  riboflavin + ATP = FMN + ADP + H(+) [RHEA:14357]
  FMN + ATP + H(+) = FAD + diphosphate [RHEA:17237]
